Lipoprotein biosynthesis (signal peptide cleavage) in Helicobacter cetorum MIT 99-5656

Class: Protein modification. Proteins placed by automatic annotation (unreviewed entries).

Other members. Genes: lspA (HCD_03575, I0ES12)
